DNA replication in Thermomonas brevis

Class: Genetic information processing. Proteins placed by automatic annotation (unreviewed entries).

Member: ribonucleoside-diphosphate reductase (EC 1.17.4.1). Genes: H9L17_14995 (A0A7G9QSX4), H9L17_15005 (A0A7G9QSX6)
  a 2'-deoxyribonucleoside 5'-diphosphate + [thioredoxin]-disulfide + H2O = a ribonucleoside 5'-diphosphate + [thioredoxin]-dithiol [RHEA:23252]
